DNA replication in Francisella tularensis subsp. tularensis SCHU S4

Class: Genetic information processing. Proteins placed by automatic annotation (unreviewed entries).

Member: ribonucleoside-diphosphate reductase (EC 1.17.4.1). Genes: nrdA (FTT_0534c, Q5NHC9)
  a 2'-deoxyribonucleoside 5'-diphosphate + [thioredoxin]-disulfide + H2O = a ribonucleoside 5'-diphosphate + [thioredoxin]-dithiol [RHEA:23252]
Other members. Genes: grxC (FTT_0532c, Q5NHD1)
